A KEGG organism pathway
Organism: Xylella taiwanensis (Prokaryotes > Bacteria > other Gammaproteobacteria > Xylella)
The steps and any description are KEGG's general ones. This genome's genes are matched to them by orthology.

[Reactions]
3-Hydroxyanthranilate => Cinnavalininate. 2 3-Hydroxyanthranilate + 4 Oxygen <=> Cinnavalininate + 2 Superoxide + 2 Hydrogen peroxide + 2 H+ (R02670, EC 1.11.1.21). Catalysed by catalase-peroxidase: AB672_07340.
2-Oxoadipate => Glutaryl-CoA. 2-Oxoadipate + CoA + NAD+ <=> Glutaryl-CoA + CO2 + NADH + H+ (R01933, EC 1.2.1.-). Catalysed by dihydrolipoyl dehydrogenase: AB672_11180, AB672_07745; 2-oxoglutarate dehydrogenase E2 component (dihydrolipoamide succinyltransferase): AB672_07735.

This pathway is Tryptophan metabolism - Xylella taiwanensis.
KEGG pathway xtw00380
Class: Metabolism > Amino acid metabolism
